One subsystem of EMBL GEMs Paludisphaera borealis PX4, a genome-scale metabolic model of Paludisphaera borealis PX4: 3 reactions and 6 genes.
The model file names no subsystems; reactions are grouped by the subsystem or pathway that their identifiers have in BiGG, VMH, KEGG or MetaCyc, so a group may be only a fragment of its pathway.

1. Pyruvate carboxylase, EC 6.4.1.1
   ATP + Bicarbonate + Pyruvate => ADP + H+ + Oxaloacetate + Phosphate  (cytosol)
   Genes: WP_076345321.1 or WP_076347122.1 or (WP_076342983.1 and WP_076350734.1)

2. Pyruvate dehydrogenase (dihydrolipoamide dehydrogenase) reversible, EC 1.8.1.4
   NAD+ + Dihydrolipoamide => H+ + NADH + Lipoamide  (cytosol)
   Genes: WP_076350261.1

3. Oxoglutarate dehydrogenase (lipoamide), EC 1.2.4.2
   2-Oxoglutarate + H+ + Lipoamide <=> CO2 + S Succinyldihydrolipoamide  (cytosol)
   Genes: WP_076349263.1

Subsystem: TCA cycle